Organism: Leucobacter komagatae. Proteins placed by automatic annotation (unreviewed entries).

Sub-pathway: CDP-diacylglycerol from sn-glycerol 3-phosphate
Step 3 of 3: phosphatidate cytidylyltransferase (EC 2.7.7.41). Genes: SD72_01265 (A0A0D0H9R5), FB468_0976 (A0A542Y4F8)
  a 1,2-diacyl-sn-glycero-3-phosphate + CTP + H(+) = a CDP-1,2-diacyl-sn-glycerol + diphosphate [RHEA:16229]

Pathway: CDP-diacylglycerol biosynthesis (phospholipid metabolism) in Leucobacter komagatae.
